# Polyketide sugar unit biosynthesis - Shewanella cyperi
KEGG pathway scyp00523
Organism: Shewanella cyperi (Prokaryotes > Bacteria > other Gammaproteobacteria > Shewanella)
Projected from a reference pathway through KEGG orthologs, so not all of it need apply to this organism.
Only part of this genome's gene assignments is listed here.
Class: Metabolism > Metabolism of terpenoids and polyketides

[dTDP-L-Rha biosynthesis, Glc-1P => dTDP-L-Rha (module M00793, complete in this genome)]
1. D-Glucose 1-phosphate => dTDP-glucose. dTTP + D-Glucose 1-phosphate <=> Diphosphate + dTDP-glucose (R02328, EC 2.7.7.24). Catalysed by glucose-1-phosphate thymidylyltransferase: rfbA (JYB88_11690).
2. dTDP-glucose => dTDP-4-oxo-6-deoxy-D-glucose. dTDP-glucose <=> dTDP-4-oxo-6-deoxy-D-glucose + H2O (R06513, EC 4.2.1.46). Catalysed by dTDP-glucose 4,6-dehydratase: rfbB (JYB88_11695).
3. dTDP-4-oxo-6-deoxy-D-glucose <=> dTDP-4-dehydro-beta-L-rhamnose (R06514, EC 5.1.3.13). Catalysed by dTDP-4-dehydrorhamnose 3,5-epimerase: rfbC (JYB88_11600), rfbC (JYB88_11680).
4. dTDP-4-dehydro-beta-L-rhamnose => dTDP-L-rhamnose. dTDP-L-rhamnose + NADP+ <=> dTDP-4-dehydro-beta-L-rhamnose + NADPH + H+ (R02777, EC 1.1.1.133). Catalysed by dTDP-4-dehydrorhamnose reductase: rfbD (JYB88_11605), rfbD (JYB88_11685).

[Modules complete in this genome]
- dTDP-L-Rha biosynthesis, Glc-1P => dTDP-L-Rha (M00793)
